One subsystem of EMBL GEMs Nonomuraea coxensis DSM 45129, a genome-scale metabolic model of Nonomuraea coxensis DSM 45129: 4 reactions and 4 genes.
The model file names no subsystems; reactions are grouped by the subsystem or pathway that their identifiers have in BiGG, VMH, KEGG or MetaCyc, so a group may be only a fragment of its pathway.

1. D Fructose 1 phosphate D glyceraldehyde 3 phosphate lyase, EC 4.1.2.13
   D-Fructose 1-phosphate ⇌ Dihydroxyacetone phosphate + D-Glyceraldehyde  (cytosol)
   Genes: WP_020542241.1

2. Mannose 1 phosphate guanylyltransferase, EC 2.7.7.13
   GTP + H+ + D-Mannose 1-phosphate → GDP-D-mannose + Diphosphate  (cytosol)
   Genes: WP_020539833.1 or WP_084685874.1

3. L-rhamnose transport via proton symport
   H+ [extracellular space] + L-Rhamnose [extracellular space] → H+ [cytosol] + L-Rhamnose [cytosol]

4. D sorbitol dehydrogenase  D fructose producing, EC 1.1.1.15
   NAD+ + D-Sorbitol → D-Fructose + H+ + NADH  (cytosol)
   Genes: WP_020539906.1

Genes: WP_020542241.1, WP_020539833.1, WP_084685874.1, WP_020539906.1

Subsystem: Fructose and mannose metabolism